Cytokinins 7-N-glucoside biosynthesis

Organism: Oryza sativa aus subgroup
Source: Plant Reactome R-OKA-1119292; GO: cytokinin biosynthetic process (GO:0009691)

Inferred computationally, by protein orthology, from the curated rice pathway; names of forms and residue numbers follow that pathway's proteins.

Parent pathway: Hormone signaling, transport, and metabolism

Steps (the source gives no order):

Reaction 1: trans-zeatin+UDP-D-glucose->trans-zeatin-7-N-glucoside+UDP
Reaction: trans-zeatin + UDP-Glc → trans-zeatin-7-N-glucoside + UDP
Compartment: cytosol
Where:
  UDP-Glc = UDP-alpha-D-glucose(2-)

Reaction 2: dihydrozeatin+UDP-D-glucose->dihydrozeatin-7-N-dihydrozeatin+UDP
Reaction: dihydrozeatin + UDP-Glc → dihydrozeatin-7-N-dihydrozeatin + UDP
Compartment: cytosol

Reaction 3: isopentenyladenine+UDP-D-glucose->isopentenyladenine-7-N-glucoside+UDP
Reaction: isopentenyladenine + UDP-Glc → isopentenyladenine-7-N-glucoside + UDP
Compartment: cytosol
Where:
  isopentenyladenine = N(6)-dimethylallyladenine

Reaction 4: benzyladenine+UDP-D-glucose->benzyladenine-7-N-glucoside+UDP
Reaction: benzyladenine + UDP-Glc → benzyladenine-7-N-glucoside + UDP
Compartment: cytosol
Where:
  benzyladenine = N-benzyladenine

Reaction 5: kinetin+UDP-D-glucose->kinetin-7-N-glucoside+UDP
Reaction: kinetin + UDP-Glc → kinetin-7-N-glucoside + UDP
Compartment: cytosol

Reaction 6: cis-zeatin+UDP-D-glucose->cis-zeatin-7-N-glucoside+UDP
Reaction: cis-zeatin + UDP-Glc → cis-zeatin-7-N-glucoside + UDP
Compartment: cytosol
Enzyme or catalyst: Os07t0241800-01, hexosyltransferase activity (EC 2.4.1)

Reaction 7: trans-zeatin-O-glucoside+UDP-D-glucose->trans-zeatin-O-glucoside-7-N-glucoside+UDP
Reaction: trans-zeatin-O-glucoside + UDP-Glc → trans-zeatin-O-glucoside-7-N-glucoside + UDP
Compartment: cytosol

Members (1): Os07t0241800-01